# Photosynthesis > photophosphorylation > cyclic electron flow > PGR5-PGRL1 complex > component PGR5

Organism: Hordeum vulgare
Source: MapMan bin assignment (PLAZA 5.0)

Genes assigned to this bin (1):
- Horvu_MOREX_7H01G377100

Identifier: 1.1.6.1.1
Parent bin: Photosynthesis > photophosphorylation > cyclic electron flow > PGR5-PGRL1 complex
